# D-Amino acid metabolism - Dickeya chrysanthemi
KEGG pathway dze00470
Organism: Dickeya chrysanthemi (Prokaryotes > Bacteria > Enterobacteria > Dickeya)
Projected from a reference pathway through KEGG orthologs, so not all of it need apply to this organism.
Only part of this genome's gene assignments is listed here.
Class: Metabolism > Metabolism of other amino acids

[Reactions]
- D-Ornithine <=> 5-Amino-2-oxopentanoic acid. D-Ornithine + 2-Oxo acid <=> 5-Amino-2-oxopentanoic acid + D-Amino acid (R02459, EC 2.6.1.21). Catalysed by D-alanine transaminase: Dd1591_1294, Dd1591_2788.
- D-Arginine <=> 5-Guanidino-2-oxopentanoate. D-Arginine + 2-Oxo acid <=> 5-Guanidino-2-oxopentanoate + D-Amino acid (R02924, EC 2.6.1.21). Catalysed by D-alanine transaminase: Dd1591_1294, Dd1591_2788.
- L-Alanine <=> D-Alanine (R00401, EC 5.1.1.1). Catalysed by alanine racemase: Dd1591_0708.
- D-Alanine <=> Pyruvate. D-Alanine + 2-Oxoglutarate <=> Pyruvate + D-Glutamate (R01148, EC 2.6.1.21). Catalysed by D-alanine transaminase: Dd1591_1294, Dd1591_2788.
- D-Alanine => D-Alanyl-D-alanine. ATP + 2 D-Alanine <=> ADP + Orthophosphate + D-Alanyl-D-alanine (R01150, EC 6.3.2.4). Catalysed by D-alanine-D-alanine ligase: Dd1591_3345.
- D-Alanine <=> Pyruvate. D-Amino acid + Pyruvate <=> 2-Oxo acid + D-Alanine (R01344, EC 2.6.1.21). Catalysed by D-alanine transaminase: Dd1591_1294, Dd1591_2788.
- D-Alanine => O-D-Alanyl-poly(ribitol phosphate). ATP + D-Alanine + Poly(ribitol phosphate) <=> AMP + Diphosphate + O-D-Alanyl-poly(ribitol phosphate) (R02718, EC 6.1.1.13). Catalysed by D-alanine--poly(phosphoribitol) ligase subunit 1: Dd1591_0952; D-alanine--poly(phosphoribitol) ligase subunit 2: Dd1591_0953.
- L-Aspartate <=> D-Aspartate (R00491, EC 5.1.1.13). Catalysed by aspartate racemase: Dd1591_2731.
- L-Glutamate <=> D-Glutamate (R00260, EC 5.1.1.3). Catalysed by glutamate racemase: Dd1591_0133.
- D-Phenylalanine => Phenylpyruvate. D-Phenylalanine + H2O + Quinone <=> Phenylpyruvate + Ammonia + Hydroquinone (R01374, EC 1.4.5.1). Catalysed by D-amino-acid dehydrogenase: Dd1591_2005.
- D-Phenylalanine <=> Phenylpyruvate. D-Phenylalanine + 2-Oxoglutarate <=> Phenylpyruvate + D-Glutamate (R01582, EC 2.6.1.21). Catalysed by D-alanine transaminase: Dd1591_1294, Dd1591_2788.
- D-Lysine => 6-Amino-2-oxohexanoate. D-Lysine + 2-Oxo acid <=> 6-Amino-2-oxohexanoate + D-Amino acid (R02851, EC 2.6.1.21). Catalysed by D-alanine transaminase: Dd1591_1294, Dd1591_2788.
